Pyridoxal phosphate biosynthesis in Rhodoblastus SSC7

Genome GCA_013693735.1 (Alphaproteobacteria); 6 of 8 orthologous groups present.

- PdxB, 4-phosphoerythronate dehydrogenase (COG1052; EC 1.1.1.290): HZY79_02370 (QLP96479.1, 331 aa), HZY79_08075 (QLP98774.1, 270 aa)
  4-phospho-D-erythronate + NAD(+) = (R)-3-hydroxy-2-oxo-4-phosphooxybutanoate + NADH + H(+)
- dxs, Deoxyxylulose-5-phosphate synthase (COG1154; EC 2.2.1.7): HZY79_15905 (QLP98570.1, 636 aa)
  D-glyceraldehyde 3-phosphate + pyruvate + H(+) = 1-deoxy-D-xylulose 5-phosphate + CO2
- pdxA, 4-hydroxy-L-threonine phosphate dehydrogenase PdxA (COG1995; EC 1.1.1.262): HZY79_12550 (QLP98036.1, 617 aa)
  4-(phosphooxy)-L-threonine + NAD(+) = 3-amino-2-oxopropyl phosphate + CO2 + NADH
- pdxJ, Pyridoxine 5'-phosphate synthase PdxJ (COG0854; EC 2.6.99.2): HZY79_14085 (QLP98270.1, 250 aa)
  3-amino-2-oxopropyl phosphate + 1-deoxy-D-xylulose 5-phosphate = pyridoxine 5'-phosphate + phosphate + 2 H2O + H(+)
- pdxK, Pyridoxal/pyridoxine/pyridoxamine kinase (COG2240; EC 2.7.1.35): HZY79_10805 (QLP97768.1, 258 aa)
  pyridoxal + ATP = pyridoxal 5'-phosphate + ADP + H(+)
- pdxH, Pyridoxine/pyridoxamine 5'-phosphate oxidase (COG0259; EC 1.4.3.5): HZY79_15320 (QLP98466.1, 196 aa)
  (1) pyridoxamine 5'-phosphate + O2 + H2O = pyridoxal 5'-phosphate + H2O2 + NH4(+). (2) pyridoxine 5'-phosphate + O2 = pyridoxal 5'-phosphate + H2O2
Not found in this genome: SNZ1 (COG0214), SNZ2 (COG0311)
